Organism: Lotus japonicus
Source: MapMan bin assignment (PLAZA 5.0)

Biosynthesis (12):
Lj4g0027050, Lj5g0022513, Lj5g0001458, Lj1g0015058, Lj1g0005815, Lj5g0025235, Lj3g0010465, Lj3g0012953, Lj3g0010427, Lj1g0009468, Lj5g0001355, Lj1g0000436

Perception and signal transduction (51):
Lj2g0024449, LjContig00485g0018449, Lj3g0013668, Lj1g0014074, Lj5g0016527, Lj6g0013865, Lj1g0022107, Lj3g0020760, Lj4g0010676, Lj5g0024540, Lj6g0022104, Lj3g0019320, Lj3g0023809, Lj1g0019360, Lj4g0005256, Lj5g0006545, Lj6g0021208, Lj2g0021492, Lj1g0007309, Lj2g0020718, Lj2g0016110, Lj6g0011734, LjContig00230g0026897, Lj3g0000297, Lj5g0011604,
Lj5g0007928, Lj3g0013246, Lj4g0014533, Lj3g0019601, Lj2g0027097, Lj5g0001974, Lj1g0015853, Lj4g0022090, Lj2g0025525, Lj2g0006378, Lj6g0003304, Lj2g0019787, Lj1g0021103, Lj4g0022949, Lj4g0019308, Lj2g0000841, LjContig00564g0016108, Lj1g0010404, Lj2g0001554, LjContig00081g0007941, LjContig00564g0027133, Lj6g0021718, Lj2g0013191, Lj4g0014583, Lj5g0015592,
Lj4g0024800

Conjugation and degradation (18):
Lj1g0007448, Lj3g0022975, Lj4g0009553, LjContig00272g0024265, Lj5g0020207, Lj6g0016897, Lj1g0015168, Lj4g0007086, Lj3g0003115, Lj1g0018041, Lj1g0013703, Lj1g0001393, LjContig00503g0018580, Lj1g0010029, Lj4g0019855, Lj1g0015209, Lj1g0011475, Lj1g0014612

Transport (3):
Lj2g0002199, Lj5g0010949, Lj2g0002848

MapMan bin: Phytohormone action > cytokinin
Identifier: 11.4
Parent bin: Phytohormone action
Child terms with annotated genes: Phytohormone action > cytokinin > biosynthesis (12); Phytohormone action > cytokinin > perception and signal transduction (51); Phytohormone action > cytokinin > conjugation and degradation (18); Phytohormone action > cytokinin > transport (3)
